AGORA2 Prevotella conceptionensis 9403948: Drug metabolism
Organism: Prevotella conceptionensis 9403948
5 reactions and 2 genes.
Reactions are grouped by the subsystem they have in other AGORA2 strains.

reaction | equation | compartment | EC | gene rule | PMID
DFDCYTDD: Cytidine Deaminase (Gemcitabine) | Gemcitabine + H2O + H+ => 2,2-Difluorodeoxyuridine + Ammonium | cytoplasm | - | 1197728.3.2827.peg | -
GALASE_LACTLepp: B-Galactosidase (Lactulose), Extracellular, periplasmatic | H2O + Lactulose => D-Fructose + D-Galactose | periplasm | - | - | -
NOr1mqpp: Nitric oxide reductase (Menaquinol), periplasmatic | Menaquinol 8 [cytoplasm] + 2 Nitric oxide [periplasm] => H2O [periplasm] + Menaquinone 8 [cytoplasm] + Nitrous oxide [periplasm] | several | - | - | -
PYNP_BRV: Pyrimidine-Nucleoside Phosphorylase (Brivudine) | 2 Brivudine + O2 + 2 phosphate => 2 (E)-5-(2-Bromovinyl)Uracil + 2 alpha-D-Ribose 1-phosphate | cytoplasm | - | 1197728.3.3512_17.peg | -
PYNP_SRV: Pyrimidine-Nucleoside Phosphorylase (Sorivudine) | phosphate + Sorivudine => (E)-5-(2-Bromovinyl)Uracil + alpha-D-Ribose 1-phosphate | cytoplasm | - | 1197728.3.3512_17.peg | -

Genes: 1197728.3.2827.peg, 1197728.3.3512_17.peg